Murein Recycling in Niabella soli DSM 19437 JS13 8 DSM 19437
Subsystem of EMBL GEMs Niabella soli DSM 19437 JS13 8 DSM 19437, a genome-scale metabolic model of Niabella soli DSM 19437 JS13 8 DSM 19437. It holds 25 reactions and 12 genes.
The model file names no subsystems; reactions are grouped by the subsystem or pathway that their identifiers have in BiGG, VMH, KEGG or MetaCyc, so a group may be only a fragment of its pathway.

reaction | equation | compartment | EC | gene rule | PMID
ALAALAD: D-alanine-D-alanine dipeptidase | D-Alanyl-D-alanine + H2O => 2 D-Alanine | cytosol | 3.4.13.22 | WP_008585210.1 | -
ALAALAD_1: D alanine D alanine dipeptidase | D-Alanyl-D-alanine + H2O => 2 D-Alanine | periplasm | 3.4.13.22 | - | -
MDDEP3pp: Murein D,D-endopeptidase (murein5px4p) (periplasm) | H2O + Two disacharide linked murein units, pentapeptide crosslinked tetrapeptide (A2pm->D-ala) (middle of chain) => Two linked disacharide pentapeptide and tetrapeptide murein units (uncrosslinked, middle of chain) | periplasm | - | WP_008585557.1 | -
MDDEP4pp: Murein D,D-endopeptidase (murein4px4px4p) (periplasm) | H2O + Three disacharide linked murein units (tetrapeptide crosslinked tetrapeptide (A2pm->D-ala) & tetrapeptide corsslinked tetrapeptide (A2pm->D-ala)) (middle of chain) => Three disacharide linked murein units (tetrapeptide crosslinked tetrapeptide (A2pm->D-ala), one uncrosslinked tetrapaptide) (middle of chain) | periplasm | - | WP_008585557.1 | -
MLTGY4pp: Murein lytic transglycosylase (murein4px4p4p) (periplasm) | Three disacharide linked murein units (tetrapeptide crosslinked tetrapeptide (A2pm->D-ala), one uncrosslinked tetrapaptide) (middle of chain) => N-Acetyl-D-glucosamine(anhydrous)N-Acetylmuramyl-tetrapeptide + Two disacharide linked murein units, tetrapeptide corsslinked tetrapeptide (A2pm->D-ala) (middle of chain) | periplasm | - | WP_008584633.1 | -
AGM4Pt2pp: GlcNAc-anhMurNAc tetrapeptide transport in via proton symport (periplasm) | N-Acetyl-D-glucosamine(anhydrous)N-Acetylmuramyl-tetrapeptide [periplasm] + H+ [periplasm] => N-Acetyl-D-glucosamine(anhydrous)N-Acetylmuramyl-tetrapeptide [cytosol] + H+ [cytosol] | several | - | - | -
AGM4PA: N-Acetyl-D-glucosamine(anhydrous)N-Acetylmuramyl-tetrapeptide amidase | N-Acetyl-D-glucosamine(anhydrous)N-Acetylmuramyl-tetrapeptide + H2O => L-alanine-D-glutamate-meso-2,6-diaminoheptanedioate-D-alanine + N-Acetyl-D-glucosamine(anhydrous)N-Acetylmuramic acid | cytosol | - | WP_008586365.1 | -
4PCP: Tetrapeptide L,D-carboxypeptidase | L-alanine-D-glutamate-meso-2,6-diaminoheptanedioate-D-alanine + H2O => L-alanine-D-glutamate-meso-2,6-diaminoheptanedioate + D-Alanine | cytosol | - | WP_008588393.1 | -
UM3PL: UDP-N-acetylmuramate:L-alanyl-gamma-D-glutamyl-meso-diaminopimelate ligase | L-alanine-D-glutamate-meso-2,6-diaminoheptanedioate + ATP + UDP-N-acetylmuramate => ADP + H+ + Phosphate + UDP-N-acetylmuramoyl-L-alanyl-D-gamma-glutamyl-meso-2,6-diaminopimelate | cytosol | - | - | -
AGMH: N-Acetyl-D-glucosamine(anhydrous)N-Acetylmuramyl beta -1,4-N-acetylglucosaminidase | N-Acetyl-D-glucosamine(anhydrous)N-Acetylmuramic acid + H2O => N-Acetyl-D-glucosamine + 1,6-anhydrous-N-Acetylmuramate | cytosol | - | - | -
ACGAMK: N-acetylglucosamine kinase | N-Acetyl-D-glucosamine + ATP => N-Acetyl-D-glucosamine 6-phosphate + ADP + H+ | cytosol | 2.7.1.59 | - | -
ANHMK: 1,6-anhydrous-N-Acetylmuramate kinase | 1,6-anhydrous-N-Acetylmuramate + ATP + H2O => N-acetylmuramate 6-phosphate + ADP + H+ | cytosol | - | WP_008585545.1 | -
AGM4PCP: N-Acetyl-D-glucosamine(anhydrous)N-Acetylmuramyl-tetrapeptide L,D-carboxypeptidase | N-Acetyl-D-glucosamine(anhydrous)N-Acetylmuramyl-tetrapeptide + H2O => D-Alanine + N-Acetyl-D-glucosamine(anhydrous)N-Acetylmuramyl-tripeptide | cytosol | - | WP_008588393.1 | -
AGM3PA: N-Acetyl-D-glucosamine(anhydrous)N-Acetylmuramyl-tripeptide amidase | N-Acetyl-D-glucosamine(anhydrous)N-Acetylmuramyl-tripeptide + H2O => L-alanine-D-glutamate-meso-2,6-diaminoheptanedioate + N-Acetyl-D-glucosamine(anhydrous)N-Acetylmuramic acid | cytosol | - | WP_008586365.1 | -
AGM4PH: N-Acetyl-D-glucosamine(anhydrous)N-Acetylmuramyl-tetrapeptide beta -1,4-N-acetylglucosaminidase | N-Acetyl-D-glucosamine(anhydrous)N-Acetylmuramyl-tetrapeptide + H2O => N-Acetyl-D-glucosamine + 1,6-anhydrous-N-Acetylmuramyl-tetrapeptide | cytosol | - | - | -
AM4PA: Anhydrous-N-Acetylmuramyl-tetrapeptide amidase | 1,6-anhydrous-N-Acetylmuramyl-tetrapeptide + H2O => L-alanine-D-glutamate-meso-2,6-diaminoheptanedioate-D-alanine + 1,6-anhydrous-N-Acetylmuramate | cytosol | - | WP_008586365.1 | -
AM4PCP: Anhydrous-N-Acetylmuramyl-tetrapeptide L,D-carboxypeptidase | 1,6-anhydrous-N-Acetylmuramyl-tetrapeptide + H2O => D-Alanine + 1,6-anhydrous-N-Acetylmuramyl-tripeptide | cytosol | - | WP_008588393.1 | -
AM3PA: Anhydrous-N-Acetylmuramyl-tripeptide amidase | 1,6-anhydrous-N-Acetylmuramyl-tripeptide + H2O => L-alanine-D-glutamate-meso-2,6-diaminoheptanedioate + 1,6-anhydrous-N-Acetylmuramate | cytosol | - | WP_008586365.1 | -
MDDEP1pp: Murein D,D-endopeptidase (murein4px4p) (periplasm) | H2O + Two disacharide linked murein units, tetrapeptide corsslinked tetrapeptide (A2pm->D-ala) (middle of chain) => Two linked disacharide tetrapeptide murein units (uncrosslinked, middle of chain) | periplasm | - | WP_008585557.1 | -
MLTGY1pp: Murein lytic transglycosylase (murein4p4p) (periplasm) | Two linked disacharide tetrapeptide murein units (uncrosslinked, middle of chain) => 2 N-Acetyl-D-glucosamine(anhydrous)N-Acetylmuramyl-tetrapeptide | periplasm | - | WP_008584633.1 | -
MLDEP1pp: Murein L,D-endopeptidase (murein3px3p) (periplasm) | H2O + Two disacharide linked murein units, tripeptide crosslinked tripeptide (A2pm->A2pm) (middle of chain) => Two linked disacharide tripeptide murein units (uncrosslinked, middle of chain) | periplasm | - | WP_008582418.1 or WP_008584234.1 or WP_008584272.1 or WP_008585815.1 or WP_008586636.1 or WP_008587418.1 | -
MLTGY3pp: Murein lytic transglycosylase (murein3p3p) (periplasm) | Two linked disacharide tripeptide murein units (uncrosslinked, middle of chain) => 2 N-Acetyl-D-glucosamine(anhydrous)N-Acetylmuramyl-tripeptide | periplasm | - | WP_008584633.1 | -
AGM3Pt2pp: GlcNAc-anhMurNAc tripeptide transport in via proton symport (periplasm) | N-Acetyl-D-glucosamine(anhydrous)N-Acetylmuramyl-tripeptide [periplasm] + H+ [periplasm] => N-Acetyl-D-glucosamine(anhydrous)N-Acetylmuramyl-tripeptide [cytosol] + H+ [cytosol] | several | - | - | -
MLDEP2pp: Murein L,D-endopeptidase (murein5px3p) (periplasm) | H2O + Two disacharide linked murein units, pentapeptide corsslinked tripeptide (A2pm->A2pm) (middle of chain) => Two linked disacharide pentapeptide and tripeptide murein units (uncrosslinked, middle of chain) | periplasm | - | WP_008582418.1 or WP_008584234.1 or WP_008584272.1 or WP_008585815.1 or WP_008586636.1 or WP_008587418.1 | -
MLTGY2pp: Murein lytic transglycosylase (murein4p3p) (periplasm) | Two linked disacharide tetrapeptide and tripeptide murein units (uncrosslinked, middle of chain) => N-Acetyl-D-glucosamine(anhydrous)N-Acetylmuramyl-tripeptide + N-Acetyl-D-glucosamine(anhydrous)N-Acetylmuramyl-tetrapeptide | periplasm | - | WP_008584633.1 | -